GDP-alpha-D-mannose biosynthesis in Massariosphaeria phaeospora

Class: Nucleotide-sugar biosynthesis. Proteins placed by automatic annotation (unreviewed entries).

Sub-pathway: alpha-D-mannose 1-phosphate from D-fructose 6-phosphate
Step 1 of 2: mannose-6-phosphate isomerase (EC 5.3.1.8). Genes: BDV95DRAFT_587393 (A0A7C8HYM8), BDV95DRAFT_631901 (A0A7C8I255)
  D-mannose 6-phosphate = D-fructose 6-phosphate [RHEA:12356]
Step 2 of 2: phosphomannomutase (EC 5.4.2.8). Genes: BDV95DRAFT_535510 (A0A7C8IGX2)
  alpha-D-mannose 1-phosphate = D-mannose 6-phosphate [RHEA:11140]

Sub-pathway: GDP-alpha-D-mannose from alpha-D-mannose 1-phosphate (GTP route)
Step 1 of 1: mannose-1-phosphate guanylyltransferase (EC 2.7.7.13). Genes: BDV95DRAFT_566400 (A0A7C8MJ27)
  alpha-D-mannose 1-phosphate + GTP + H(+) = GDP-alpha-D-mannose + diphosphate [RHEA:15229]
